# Arginine biosynthesis - Hydrogenimonas sp. MAG
KEGG pathway hyo00220
Organism: Hydrogenimonas sp. MAG (Prokaryotes > Bacteria > Campylobacterota > Hydrogenimonas)
The steps and any description are KEGG's general ones. This genome's genes are matched to them by orthology.
Class: Metabolism > Amino acid metabolism

Ornithine biosynthesis, glutamate => ornithine (module M00028, complete in this genome):
1. L-Glutamate => N-Acetyl-L-glutamate. Acetyl-CoA + L-Glutamate <=> CoA + N-Acetyl-L-glutamate (R00259, EC 2.3.1.1). Catalysed by amino-acid N-acetyltransferase: NNO_1344; glutamate N-acetyltransferase / amino-acid N-acetyltransferase: NNO_0292.
2. N-Acetyl-L-glutamate => N-Acetyl-L-glutamate 5-phosphate. ATP + N-Acetyl-L-glutamate <=> ADP + N-Acetyl-L-glutamate 5-phosphate (R02649, EC 2.7.2.8). Catalysed by acetylglutamate kinase: NNO_0881.
3. N-Acetyl-L-glutamate 5-phosphate => N-Acetyl-L-glutamate 5-semialdehyde. N-Acetyl-L-glutamate 5-semialdehyde + Orthophosphate + NADP+ <=> N-Acetyl-L-glutamate 5-phosphate + NADPH + H+ (R03443, EC 1.2.1.38). Catalysed by N-acetyl-gamma-glutamyl-phosphate reductase: NNO_0494.
4. N-Acetyl-L-glutamate 5-semialdehyde => N-Acetylornithine. N-Acetylornithine + 2-Oxoglutarate <=> N-Acetyl-L-glutamate 5-semialdehyde + L-Glutamate (R02283, EC 2.6.1.11). Catalysed by acetylornithine/N-succinyldiaminopimelate aminotransferase: NNO_0857.
5. N-Acetylornithine <=> L-Ornithine. N-Acetylornithine + L-Glutamate <=> L-Ornithine + N-Acetyl-L-glutamate (R02282, EC 2.3.1.35). Catalysed by glutamate N-acetyltransferase / amino-acid N-acetyltransferase: NNO_0292.

Arginine biosynthesis, ornithine => arginine (module M00844, complete in this genome):
1. Carbamoyl phosphate + L-Ornithine => L-Citrulline. Carbamoyl phosphate + L-Ornithine <=> Orthophosphate + L-Citrulline (R01398, EC 2.1.3.3). Catalysed by ornithine carbamoyltransferase: NNO_0356.
2. L-Citrulline + L-Aspartate => N-(L-Arginino)succinate. ATP + L-Citrulline + L-Aspartate <=> AMP + Diphosphate + N-(L-Arginino)succinate (R01954, EC 6.3.4.5). Catalysed by argininosuccinate synthase: NNO_0993.
3. N-(L-Arginino)succinate => L-Arginine + Fumarate. N-(L-Arginino)succinate <=> Fumarate + L-Arginine (R01086, EC 4.3.2.1). Catalysed by argininosuccinate lyase: NNO_1441.

Ornithine-ammonia cycle (module M00978, partly present):
1. Ammonia => L-Glutamine. ATP + L-Glutamate + Ammonia <=> ADP + Orthophosphate + L-Glutamine (R00253, EC 6.3.1.2). Catalysed by glutamine synthetase: NNO_1899.
2. L-Glutamine => Carbamoyl phosphate. 2 ATP + L-Glutamine + HCO3- + H2O <=> 2 ADP + Orthophosphate + L-Glutamate + Carbamoyl phosphate (R00575, EC 6.3.5.5). Catalysed by carbamoyl-phosphate synthase large subunit: NNO_1550; carbamoyl-phosphate synthase small subunit: NNO_0161.
3. Carbamoyl phosphate => L-Citrulline. Reaction R01398 (NNO_0356), as in step 1 of module M00844.
4. L-Citrulline => N-(L-Arginino)succinate. Reaction R01954 (NNO_0993), as in step 2 of module M00844.
5. N-(L-Arginino)succinate => L-Arginine. Reaction R01086 (NNO_1441), as in step 3 of module M00844.
6. L-Arginine => CO2 + Ammonia. Reaction R13308. No gene is listed for this step.

Further reactions:
  L-Glutamate <=> Ammonia. L-Glutamate + NAD+ + H2O <=> 2-Oxoglutarate + Ammonia + NADH + H+ (R00243, EC 1.4.1.2). Catalysed by glutamate dehydrogenase: NNO_0144.
  L-Glutamine => Ammonia. L-Glutamine + H2O <=> L-Glutamate + Ammonia (R00256, EC 3.5.1.2, 6.3.5.5). Catalysed by carbamoyl-phosphate synthase large subunit: NNO_1550; carbamoyl-phosphate synthase small subunit: NNO_0161; phosphoribosylformylglycinamidine synthase subunit PurQ / glutaminase: NNO_0944.
  2-Oxoglutarate => L-Glutamate. L-Aspartate + 2-Oxoglutarate <=> Oxaloacetate + L-Glutamate (R00355, EC 2.6.1.1). Catalysed by aspartate aminotransferase: NNO_0816.

Compounds on the reference map, across all species:
CO2; Ammonia; L-Glutamate; 2-Oxoglutarate; L-Aspartate; L-Arginine; L-Glutamine; L-Ornithine; Urea; Fumarate; Carbamoyl phosphate; L-Citrulline; N-Acetylornithine; N-Acetyl-L-glutamate; Urea-1-carboxylate; N-Acetyl-L-glutamate 5-semialdehyde; N-(L-Arginino)succinate; N-Acetyl-L-glutamate 5-phosphate; N-Acetyl-L-citrulline; LysW-L-glutamate; LysW-L-glutamyl 5-phosphate; LysW-L-glutamate 5-semialdehyde; LysW-L-ornithine

Modules complete in this genome:
  Ornithine biosynthesis, glutamate => ornithine (M00028)
  Arginine biosynthesis, ornithine => arginine (M00844)

Related pathways:
  Citrate cycle (TCA cycle); Pyrimidine metabolism; Alanine, aspartate and glutamate metabolism; Arginine and proline metabolism; D-Amino acid metabolism; Nitrogen metabolism
